Glutathione metabolism - Ferrimonas lipolytica
KEGG pathway fes00480
Organism: Ferrimonas lipolytica (Prokaryotes > Bacteria > other Gammaproteobacteria > Ferrimonas)
The steps and any description are KEGG's general ones. This genome's genes are matched to them by orthology.
Class: Metabolism > Metabolism of other amino acids

## Glutathione biosynthesis, glutamate => glutathione (module M00118, complete in this genome)
1) L-Glutamate => gamma-L-Glutamyl-L-cysteine. ATP + L-Glutamate + L-Cysteine <=> ADP + Orthophosphate + gamma-L-Glutamyl-L-cysteine (R00894, EC 6.3.2.2). Catalysed by glutamate---cysteine ligase: HER31_00890.
2) gamma-L-Glutamyl-L-cysteine => Glutathione. ATP + gamma-L-Glutamyl-L-cysteine + Glycine <=> ADP + Orthophosphate + Glutathione (R00497, EC 6.3.2.3). Catalysed by glutathione synthase: gshB (HER31_00535), HER31_15170.

## Further reactions
  5-Oxoproline => L-Glutamate. ATP + 5-Oxoproline + 2 H2O <=> ADP + Orthophosphate + L-Glutamate (R00251, EC 3.5.2.9). Catalysed by 5-oxoprolinase (ATP-hydrolysing) subunit A: pxpA (HER31_09765); 5-oxoprolinase (ATP-hydrolysing) subunit C: HER31_09760.
  NADPH + Glutathione disulfide => NADP+ + Glutathione. 2 Glutathione + NADP+ <=> Glutathione disulfide + NADPH + H+ (R00115, EC 1.8.1.7). Catalysed by glutathione reductase (NADPH): gorA (HER31_15410).
  Glutathione => Glutathione disulfide. Hydrogen peroxide + 2 Glutathione <=> Glutathione disulfide + 2 H2O (R00274, EC 1.11.1.9). Catalysed by glutathione peroxidase: HER31_01260, HER31_06655.
  Glutathione => Cys-Gly + L-Glutamate. Glutathione + H2O <=> Cys-Gly + L-Glutamate (R00494, EC 3.4.19.13). Catalysed by gamma-glutamyltranspeptidase / glutathione hydrolase: ggt (HER31_02505), ggt (HER31_05895).
  Cys-Gly => Glycine + L-Cysteine. Cys-Gly + H2O <=> L-Cysteine + Glycine (R00899, EC 3.4.11.1, 3.4.11.2, 3.4.11.23, 3.4.13.-). Catalysed by leucyl aminopeptidase: HER31_11320, pepA (HER31_18430); aminopeptidase N: pepN (HER31_06585); dipeptidase D: HER31_11325; PepB aminopeptidase: pepB (HER31_12700).
  Glutathione + L-Amino acid => (5-L-Glutamyl)-L-amino acid + Cys-Gly. Glutathione + L-Amino acid <=> Cys-Gly + (5-L-Glutamyl)-L-amino acid (R01262, EC 2.3.2.2). Catalysed by gamma-glutamyltranspeptidase / glutathione hydrolase: ggt.
  RX + Glutathione => R-S-Glutathione. RX + Glutathione <=> Halide + R-S-Glutathione (R03522, EC 2.5.1.18). Catalysed by glutathione S-transferase: HER31_01480, HER31_12550, HER31_14965.
  R-S-Glutathione => R-S-Cysteinylglycine + L-Glutamate. R-S-Glutathione + H2O <=> R-S-Cysteinylglycine + L-Glutamate (R03916, EC 2.3.2.2). Catalysed by gamma-glutamyltranspeptidase / glutathione hydrolase: ggt.
  R-S-Cysteinylglycine => S-Substituted L-cysteine + Glycine. R-S-Cysteinylglycine + H2O <=> S-Substituted L-cysteine + Glycine (R04951, EC 3.4.11.1, 3.4.11.2, 3.4.11.23, 3.4.13.-). Catalysed by leucyl aminopeptidase: HER31_11320, pepA; aminopeptidase N: pepN; dipeptidase D: HER31_11325; PepB aminopeptidase: pepB.
  NADP+ => NADPH. Isocitrate + NADP+ <=> 2-Oxoglutarate + CO2 + NADPH + H+ (R00267, EC 1.1.1.42). Catalysed by isocitrate dehydrogenase: icd (HER31_07165).
  NADP+ => NADPH. 6-Phospho-D-gluconate + NADP+ <=> D-Ribulose 5-phosphate + CO2 + NADPH + H+ (R01528, EC 1.1.1.44). Catalysed by 6-phosphogluconate dehydrogenase: gndA (HER31_10170).
  NADP+ => NADPH. beta-D-Glucose 6-phosphate + NADP+ <=> D-Glucono-1,5-lactone 6-phosphate + NADPH + H+ (R02736, EC 1.1.1.363, 1.1.1.49). Catalysed by glucose-6-phosphate 1-dehydrogenase: zwf (HER31_07040).

## Modules complete in this genome
  Glutathione biosynthesis, glutamate => glutathione (M00118)
